Organism: Glycine max
Source: MapMan bin assignment (PLAZA 5.0)

Genes assigned to this bin (4):
HGS, LOC100778473, LOC100784737, LOC100813419

MapMan bin: Redox homeostasis > glutathione-based redox regulation > glutathione biosynthesis > glutathione synthetase (GS)
Identifier: 10.3.1.2
Parent bin: Redox homeostasis > glutathione-based redox regulation > glutathione biosynthesis
